23S rRNA modification in Changpingibacter yushuensis JY-X040

Genome GCF_014041995.1 (Actinomycetota); 2 of 12 orthologous groups present.

- RlmN, 23S rRNA A2503 and tRNA A37 adenine C2-methylase RlmN (COG0820; EC 2.1.1.192): H2O17_RS08160 (WP_182050999.1, 405 aa)
  (1) adenosine(2503) in 23S rRNA + 2 reduced [2Fe-2S]-[ferredoxin] + 2 S-adenosyl-L-methionine = 2-methyladenosine(2503) in 23S rRNA + 5'-deoxyadenosine + L-methionine + 2 oxidized [2Fe-2S]-[ferredoxin] + S-adenosyl-L-homocysteine. (2) adenosine(37) in tRNA + 2 reduced [2Fe-2S]-[ferredoxin] + 2 S-adenosyl-L-methionine = 2-methyladenosine(37) in tRNA + 5'-deoxyadenosine + L-methionine + 2 oxidized [2Fe-2S]-[ferredoxin] + S-adenosyl-L-homocysteine
- RluA, 23S rRNA- or tRNA-specific pseudouridine synthase RluA (COG0564; EC 5.4.99.28;EC 5.4.99.29): H2O17_RS03370 (WP_182050337.1, 294 aa), H2O17_RS07785 (WP_182049173.1, 309 aa)
  uridine(32) in tRNA = pseudouridine(32) in tRNA; uridine(746) in 23S rRNA = pseudouridine(746) in 23S rRNA
Not found in this genome: RlmE (COG0293), RlmF (COG3129), RlmH (COG1576), RlmJ (COG2961), RlmK (COG1092), RlmL (COG0116), RlmM (COG2933), RlhA (COG0826), MrnC (COG1939), YhaM (COG3481)
